Cnksr2
Organism: Rattus norvegicus (translated from human by orthology)
Evidence: text mining, prediction, high-throughput screens or automatic expansion of pathway diagrams; not curated as such by hand
Identifier: Q9Z1T4
Protein name: Connector enhancer of kinase suppressor of ras 2

Text-mined or predicted regulation:
- Transcription factors without a cited paper, each regulates transcription of Cnksr2: A0A8I5ZMQ8, Egr1, Foxa1, Hnf4a, Spi1 [PAZAR, DoRothEA confidence D]; Gata2 [ARACNe-GTEx, PAZAR, DoRothEA confidence D]